EMBL GEMs Micromonospora auratinigra DSM 44815: Membrane bioenergetics
Organism: Micromonospora auratinigra DSM 44815
3 reactions and 2 genes.
The model file names no subsystems; reactions are grouped by the subsystem or pathway that their identifiers have in BiGG, VMH, KEGG or MetaCyc, so a group may be only a fragment of its pathway.

- FMN + H+ + NADPH → NADP+ + Flavin mononucleotide reduced in the cytosol. FMN reductase  NADPH dependent, no gene assigned.
- H+ + NADH + Menaquinone 7 → NAD+ + Menaquinol 7 in the cytosol. NADH dehydrogenase  Menaquinone 7  no proton, encoded by WP_091670385.1 or WP_091670950.1.
- 2 H+ [cytosol] + Nitrate [cytosol] + Menaquinol 7 [cytosol] → H2O [cytosol] + Nitrite [cytosol] + 2 H+ [extracellular space] + Menaquinone 7 [cytosol]. Nitrate reductase, no gene assigned.